Lipoprotein biosynthesis (signal peptide cleavage) in Pedobacter antarcticus 4BY

Class: Protein modification. Proteins placed by automatic annotation (unreviewed entries).

Other members. Genes: lspA (N180_00435, A0A081PBR6), lspA (N180_08075, A0A081PK11)
